EMBL GEMs Pseudoruegeria aquimaris CECT 7680: Fructose and mannose metabolism
Organism: Pseudoruegeria aquimaris CECT 7680
4 reactions and 4 genes.
The model file names no subsystems; reactions are grouped by the subsystem or pathway that their identifiers have in BiGG, VMH, KEGG or MetaCyc, so a group may be only a fragment of its pathway.

reaction | equation | compartment | EC | gene rule | PMID
FBA2: D Fructose 1 phosphate D glyceraldehyde 3 phosphate lyase | D-Fructose 1-phosphate <=> Dihydroxyacetone phosphate + D-Glyceraldehyde | cytosol | 4.1.2.13 | WP_085867424.1 | -
MAN1PT: Mannose 1 phosphate guanylyltransferase | GTP + H+ + D-Mannose 1-phosphate => GDP-D-mannose + Diphosphate | cytosol | 2.7.7.13 | WP_085867571.1 | -
RMNt: L-rhamnose transport via proton symport | H+ [extracellular space] + L-Rhamnose [extracellular space] => H+ [cytosol] + L-Rhamnose [cytosol] | several | - | - | -
SBTD_D2: D sorbitol dehydrogenase  D fructose producing | Nicotinamide adenine dinucleotide + D-Sorbitol => D-Fructose + H+ + Nicotinamide adenine dinucleotide - reduced | cytosol | 1.1.1.15 | WP_085868365.1 or WP_085869636.1 | -